Alanine, aspartate and glutamate metabolism - Brevibacillus sedimenti
KEGG pathway ased00250
Organism: Brevibacillus sedimenti (Prokaryotes > Bacteria > Bacilli > Brevibacillus)
The steps and any description are KEGG's general ones. This genome's genes are matched to them by orthology.
Only part of this genome's gene assignments is listed here.
Class: Metabolism > Amino acid metabolism

[GABA (gamma-Aminobutyrate) shunt (module M00027, partly present)]
(1) L-Glutamate => 4-Aminobutanoate. Reaction R00261.
(2) 4-Aminobutanoate <=> Succinate semialdehyde. 4-Aminobutanoate + 2-Oxoglutarate <=> Succinate semialdehyde + L-Glutamate (R01648, EC 2.6.1.19). Catalysed by 4-aminobutyrate aminotransferase: IRT44_08385; 4-aminobutyrate aminotransferase / (S)-3-amino-2-methylpropionate transaminase / 5-aminovalerate transaminase: gabT (IRT44_11045).
(3) Succinate semialdehyde => Succinate. Succinate semialdehyde + NAD+ + H2O <=> Succinate + NADH + H+ (R00713, EC 1.2.1.16). Catalysed by succinate-semialdehyde dehydrogenase / glutarate-semialdehyde dehydrogenase: IRT44_12945. Alternatively: Succinate semialdehyde + NADP+ + H2O <=> Succinate + NADPH + H+ (R00714, EC 1.2.1.16, 1.2.1.79). Catalysed by succinate-semialdehyde dehydrogenase / glutarate-semialdehyde dehydrogenase: IRT44_12945.

[Further reactions]
- L-Glutamate <=> Ammonia + 2-Oxoglutarate. L-Glutamate + NAD+ + H2O <=> 2-Oxoglutarate + Ammonia + NADH + H+ (R00243, EC 1.4.1.2, 1.4.1.3). Catalysed by glutamate dehydrogenase: IRT44_14220; glutamate dehydrogenase (NAD(P)+): IRT44_17080.
- L-Glutamate <=> Ammonia + 2-Oxoglutarate. L-Glutamate + NADP+ + H2O <=> 2-Oxoglutarate + Ammonia + NADPH + H+ (R00248, EC 1.4.1.13, 1.4.1.3). Catalysed by glutamate dehydrogenase (NAD(P)+): IRT44_17080; glutamate synthase (NADPH) large chain: IRT44_09060.
- L-Glutamine + 2-Oxoglutarate => L-Glutamate. 2 L-Glutamate + NADP+ <=> L-Glutamine + 2-Oxoglutarate + NADPH + H+ (R00114, EC 1.4.1.13). Catalysed by glutamate synthase (NADPH) large chain: IRT44_09060.
- L-Glutamate => L-Glutamine. ATP + L-Glutamate + Ammonia <=> ADP + Orthophosphate + L-Glutamine (R00253, EC 6.3.1.2). Catalysed by glutamine synthetase: glnA (IRT44_02610), IRT44_12950, glnA (IRT44_15900), IRT44_17440.
- L-Glutamine => Ammonia + L-Glutamate. L-Glutamine + H2O <=> L-Glutamate + Ammonia (R00256, EC 3.5.1.2, 6.3.5.5). Catalysed by carbamoyl-phosphate synthase large subunit: carB (IRT44_03560), carB (IRT44_18180); carbamoyl-phosphate synthase small subunit: IRT44_03565, carA (IRT44_18185); phosphoribosylformylglycinamidine synthase subunit PurQ / glutaminase: purQ (IRT44_07905).
- L-Glutamine => Carbamoyl phosphate. 2 ATP + L-Glutamine + HCO3- + H2O <=> 2 ADP + Orthophosphate + L-Glutamate + Carbamoyl phosphate (R00575, EC 6.3.5.5). Catalysed by carbamoyl-phosphate synthase large subunit: carB; carbamoyl-phosphate synthase small subunit: IRT44_03565, carA.
- 2-Oxoglutaramate => 2-Oxoglutarate. 2-Oxoglutaramate + H2O <=> 2-Oxoglutarate + Ammonia (R00269, EC 3.5.1.3). Catalysed by omega-amidase: IRT44_13030.
- L-Glutamine => D-Glucosamine 6-phosphate. L-Glutamine + D-Fructose 6-phosphate <=> L-Glutamate + D-Glucosamine 6-phosphate (R00768, EC 2.6.1.16). Catalysed by glutamine---fructose-6-phosphate transaminase (isomerizing): glmS (IRT44_06625).
- L-Glutamine => 5-Phosphoribosylamine. 5-Phosphoribosylamine + Diphosphate + L-Glutamate <=> L-Glutamine + 5-Phospho-alpha-D-ribose 1-diphosphate + H2O (R01072, EC 2.4.2.14). Catalysed by amidophosphoribosyltransferase: IRT44_07915.
- (S)-1-Pyrroline-5-carboxylate <=> L-Glutamate. (S)-1-Pyrroline-5-carboxylate + NAD+ + 2 H2O <=> L-Glutamate + NADH + H+ (R00707, EC 1.2.1.88). Catalysed by 1-pyrroline-5-carboxylate dehydrogenase: pruA (IRT44_08105).
- (S)-1-Pyrroline-5-carboxylate <=> L-Glutamate. (S)-1-Pyrroline-5-carboxylate + NADP+ + 2 H2O <=> L-Glutamate + NADPH + H+ (R00708, EC 1.2.1.88). Catalysed by 1-pyrroline-5-carboxylate dehydrogenase: pruA.
- Pyruvate => L-Alanine. L-Alanine + NAD+ + H2O <=> Pyruvate + Ammonia + NADH + H+ (R00396, EC 1.4.1.1). Catalysed by alanine dehydrogenase: ald (IRT44_02660), ald (IRT44_13955).
- 2-Oxosuccinamate => Oxaloacetate. 2-Oxosuccinamate + H2O <=> Oxaloacetate + Ammonia (R00348, EC 3.5.1.3). Catalysed by omega-amidase: IRT44_13030.
- L-Aspartate => Oxaloacetate. L-Aspartate + H2O + Oxygen <=> Oxaloacetate + Ammonia + Hydrogen peroxide (R00357, EC 1.4.3.16). Catalysed by L-aspartate oxidase: nadB (IRT44_05840).
- L-Asparagine => L-Aspartate. L-Asparagine + H2O <=> L-Aspartate + Ammonia (R00485, EC 3.5.1.1). Catalysed by L-asparaginase: IRT44_14225.
- L-Aspartate <=> L-Asparagine. ATP + L-Aspartate + L-Glutamine + H2O <=> AMP + Diphosphate + L-Asparagine + L-Glutamate (R00578, EC 6.3.5.4). Catalysed by asparagine synthase (glutamine-hydrolysing): asnB (IRT44_12270), asnB (IRT44_13080).
- L-Aspartate => N6-(1,2-Dicarboxyethyl)-AMP. GTP + IMP + L-Aspartate <=> GDP + Orthophosphate + N6-(1,2-Dicarboxyethyl)-AMP (R01135, EC 6.3.4.4). Catalysed by adenylosuccinate synthase: IRT44_05065.
- N6-(1,2-Dicarboxyethyl)-AMP => Fumarate. N6-(1,2-Dicarboxyethyl)-AMP <=> Fumarate + AMP (R01083, EC 4.3.2.2). Catalysed by adenylosuccinate lyase: purB (IRT44_07660).
- L-Aspartate => N-Carbamoyl-L-aspartate. Carbamoyl phosphate + L-Aspartate <=> Orthophosphate + N-Carbamoyl-L-aspartate (R01397, EC 2.1.3.2). Catalysed by aspartate carbamoyltransferase catalytic subunit: IRT44_18195.
- L-Aspartate => N-(L-Arginino)succinate. ATP + L-Citrulline + L-Aspartate <=> AMP + Diphosphate + N-(L-Arginino)succinate (R01954, EC 6.3.4.5). Catalysed by argininosuccinate synthase: IRT44_03535.
- N-(L-Arginino)succinate => Fumarate. N-(L-Arginino)succinate <=> Fumarate + L-Arginine (R01086, EC 4.3.2.1). Catalysed by argininosuccinate lyase: argH (IRT44_01625), argH (IRT44_03530).
